Sec pathway in Glutamicibacter arilaitensis Re117

Genome GCF_000197735.1 (Actinomycetota); 6 of 9 orthologous groups present.

- SecA, Preprotein translocase subunit SecA (COG0653): AARI_RS11380 (WP_013349439.1, 881 aa)
- SecE, Preprotein translocase subunit SecE (COG0690): AARI_RS12810 (WP_013349704.1, 82 aa)
- SecY, Preprotein translocase subunit SecY (COG0201): AARI_RS12615 (WP_013349665.1, 434 aa)
- Srp, Signal recognition particle GTPase Srp/Ffh (COG0541): AARI_RS08170 (WP_013348838.1, 521 aa)
- FtsY, Signal recognition particle GTPase FtsY (COG0552): AARI_RS08090 (WP_013348822.1, 393 aa)
- YidC, Membrane protein insertase Oxa1/YidC/SpoIIIJ (COG0706): AARI_RS18285 (WP_013350718.1, 324 aa)
Not found in this genome: SecB (COG1952), SecG (COG1314), Oxa1 (COG1422)
